Organism: Croceibacter atlanticus HTCC2559. Proteins placed by automatic annotation (unreviewed entries).

Sub-pathway: 5-amino-1-(5-phospho-D-ribosyl)imidazole from N(2)-formyl-N(1)-(5-phospho-D-ribosyl)glycinamide
Step 1 of 2: phosphoribosylformylglycinamidine synthase (EC 6.3.5.3). Genes: purL (CA2559_06195, A3U7W1)
  N(2)-formyl-N(1)-(5-phospho-beta-D-ribosyl)glycinamide + L-glutamine + ATP + H2O = 2-formamido-N(1)-(5-O-phospho-beta-D-ribosyl)acetamidine + L-glutamate + ADP + phosphate + H(+) [RHEA:17129]
Step 2 of 2: phosphoribosylformylglycinamidine cyclo-ligase (EC 6.3.3.1). Genes: CA2559_13623 (A3UB97)
  2-formamido-N(1)-(5-O-phospho-beta-D-ribosyl)acetamidine + ATP = 5-amino-1-(5-phospho-beta-D-ribosyl)imidazole + ADP + phosphate + H(+) [RHEA:23032]

Sub-pathway: 5-amino-1-(5-phospho-D-ribosyl)imidazole-4-carboxylate from 5-amino-1-(5-phospho-D-ribosyl)imidazole (N5-CAIR route)
Step 1 of 2: 5-(carboxyamino)imidazole ribonucleotide synthase (EC 6.3.4.18). Genes: purK (CA2559_05565, A3U7I5)
  5-amino-1-(5-phospho-beta-D-ribosyl)imidazole + hydrogencarbonate + ATP = 5-carboxyamino-1-(5-phospho-D-ribosyl)imidazole + ADP + phosphate + 2 H(+) [RHEA:19317]
Step 2 of 2: 5-(carboxyamino)imidazole ribonucleotide mutase (EC 5.4.99.18). Genes: purE (CA2559_05560, A3U7I4)
  5-carboxyamino-1-(5-phospho-D-ribosyl)imidazole + H(+) = 5-amino-1-(5-phospho-D-ribosyl)imidazole-4-carboxylate [RHEA:13193]

Sub-pathway: 5-amino-1-(5-phospho-D-ribosyl)imidazole-4-carboxamide from 5-amino-1-(5-phospho-D-ribosyl)imidazole-4-carboxylate
Step 1 of 2: phosphoribosylaminoimidazolesuccinocarboxamide synthase (EC 6.3.2.6). Genes: purC (CA2559_08386, A3UBN5)
  5-amino-1-(5-phospho-D-ribosyl)imidazole-4-carboxylate + L-aspartate + ATP = (2S)-2-[5-amino-1-(5-phospho-beta-D-ribosyl)imidazole-4-carboxamido]succinate + ADP + phosphate + 2 H(+) [RHEA:22628]
Step 2 of 2: adenylosuccinate lyase (EC 4.3.2.2). Genes: CA2559_06215 (A3U7W5)
  (2S)-2-[5-amino-1-(5-phospho-beta-D-ribosyl)imidazole-4-carboxamido]succinate = 5-amino-1-(5-phospho-beta-D-ribosyl)imidazole-4-carboxamide + fumarate [RHEA:23920]
  N(6)-(1,2-dicarboxyethyl)-AMP = fumarate + AMP [RHEA:16853]

Sub-pathway: IMP from 5-formamido-1-(5-phospho-D-ribosyl)imidazole-4-carboxamide
Step 1 of 1: IMP cyclohydrolase (EC 3.5.4.10); phosphoribosylaminoimidazolecarboxamide formyltransferase (EC 2.1.2.3). Genes: purH (CA2559_00560, A3U4N4)
  IMP + H2O = 5-formamido-1-(5-phospho-D-ribosyl)imidazole-4-carboxamide [RHEA:18445]
  (6R)-10-formyltetrahydrofolate + 5-amino-1-(5-phospho-beta-D-ribosyl)imidazole-4-carboxamide = 5-formamido-1-(5-phospho-D-ribosyl)imidazole-4-carboxamide + (6S)-5,6,7,8-tetrahydrofolate [RHEA:22192]

Sub-pathway: N(1)-(5-phospho-D-ribosyl)glycinamide from 5-phospho-alpha-D-ribose 1-diphosphate
Step 2 of 2: phosphoribosylamine--glycine ligase (EC 6.3.4.13). Genes: purD (CA2559_02975, A3U617)
  5-phospho-beta-D-ribosylamine + glycine + ATP = N(1)-(5-phospho-beta-D-ribosyl)glycinamide + ADP + phosphate + H(+) [RHEA:17453]

Pathway: IMP biosynthesis via de novo pathway (purine metabolism) in Croceibacter atlanticus HTCC2559.
